MapMan bin: Protein translocation > chloroplast > inner envelope Sec2 post-import insertion system > component SecY2
Species: Ananas comosus
Database: MapMan bin assignment (PLAZA 5.0)
Identifier: 23.1.4.2
Parent bin: Protein translocation > chloroplast > inner envelope Sec2 post-import insertion system

Genes assigned to this bin (1):
- Aco006293
